Organism: Tetraodon nigroviridis. Proteins placed by automatic annotation (unreviewed entries).

Member: cholesterol monooxygenase (side-chain-cleaving) (EC 1.14.15.6). Genes: ENSTNIG00000008418.1 (H3CSL9)
  6 reduced [adrenodoxin] + cholesterol + 3 O2 + 6 H(+) = 4-methylpentanal + pregnenolone + 6 oxidized [adrenodoxin] + 4 H2O [RHEA:35739]

Pathway: C21-steroid hormone metabolism (lipid metabolism) in Tetraodon nigroviridis.
